L-phenylalanine degradation in Nocardia mexicana

Class: Amino-acid degradation. Proteins placed by automatic annotation (unreviewed entries).

Other members. Genes: DFR68_12729 (A0A370GKA2)
